Organism: Arabidopsis thaliana
Source: MapMan bin assignment (PLAZA 5.0)

Genes assigned to this bin (5):
AT1G05510, AT1G29680, AT2G31985, AT4G18920, AT5G45690

MapMan bin: Lipid metabolism > lipid droplet-associated activities > associated factor (OBAP)
Identifier: 5.9.7
Parent bin: Lipid metabolism > lipid droplet-associated activities
